Organism: Zea mays
Source: MapMan bin assignment (MapMan store resource 537)

Class I interference-sensitive pathway (24):
- LOC100193425 (thyroid receptor-interacting protein 13)
- LOC100216692 (uncharacterized LOC100216692)
- LOC100217093 (uncharacterized LOC100217093)
- LOC100278596 (ATP-dependent DNA helicase MER3 homolog)
- LOC100285664 (uncharacterized LOC100285664)
- LOC100382572 (uncharacterized LOC100382572)
- LOC100500741 (uncharacterized LOC100500741)
- LOC100502168 (uncharacterized LOC100502168)
- LOC100502424 (TPR repeat-containing protein ZIP4)
- LOC103625895 (DNA mismatch repair protein MLH3)
- LOC103627474 (uncharacterized LOC103627474)
- LOC103630057 (serine/threonine-protein phosphatase 4 regulatory subunit 3)
- LOC103634850 (uncharacterized LOC103634850)
- LOC103635416 (protein PARTING DANCERS homolog)
- LOC103636271 (DNA mismatch repair protein MLH1)
- LOC103636809 (E3 ubiquitin-protein ligase CCNB1IP1 homolog)
- LOC103637497 (E3 ubiquitin-protein ligase CCNB1IP1 homolog)
- LOC103647642 (transcription initiation factor TFIID subunit 15)
- LOC103647676 (DNA mismatch repair protein MSH4)
- LOC103650148 (serine/threonine-protein phosphatase 4 regulatory subunit 3B)
- LOC109944383 (uncharacterized LOC109944383)
- Zm00001d009221
- Zm00001d029893
- Zm00001d037579

Class II interference-insensitive pathway (9):
- LOC100282987 (XPG I-region family protein)
- LOC103633409 (uncharacterized ATP-dependent helicase YprA)
- LOC103645850 (crossover junction endonuclease EME1)
- LOC100383402 (Flap endonuclease GEN-like 1)
- LOC103647601 (flap endonuclease GEN-like 1)
- LOC100381803 (uncharacterized LOC100381803)
- LOC103650756 (crossover junction endonuclease MUS81)
- LOC103648272 (Fanconi anemia group D2 protein homolog)
- LOC100216934 (crossover junction endonuclease MUS81)

RTR Holliday junction dissolution complex (4):
- LOC100273582 (DNA topoisomerase 3-alpha)
- LOC100382562 (uncharacterized LOC100382562)
- LOC100274706 (ATP-dependent DNA helicase Q-like 4A)
- LOC100274087 (RecQ-mediated genome instability protein 1)

FANCM-MHF DNA remodeling complex (3):
- Zm00001d003274
- LOC100277645 (uncharacterized LOC100277645)
- LOC103654570 (DEAD/DEAH box RNA helicase family protein)

FIGL1-FLIP regulator complex (2):
- LOC103631706 (uncharacterized LOC103631706)
- LOC100193153 (uncharacterized LOC100193153)

MapMan bin: Cell division > meiotic recombination > meiotic crossover
Identifier: 13.3.5
Parent bin: Cell division > meiotic recombination
Child terms with annotated genes: Cell division > meiotic recombination > meiotic crossover > class I interference-sensitive crossover pathway (24); Cell division > meiotic recombination > meiotic crossover > class II interference-insensitive crossover pathway (9); Cell division > meiotic recombination > meiotic crossover > RTR Holliday junction dissolution complex (4); Cell division > meiotic recombination > meiotic crossover > FANCM-MHF DNA remodeling complex (3); Cell division > meiotic recombination > meiotic crossover > FIGL1-FLIP meiotic crossover regulator complex (2)
